Ubiquinone and other terpenoid-quinone biosynthesis - Adlercreutzia hattorii
KEGG pathway ahat00130
Organism: Adlercreutzia hattorii (Prokaryotes > Bacteria > Actinomycetota > Adlercreutzia)
Genes are placed on KEGG's reference pathway by orthology. The organism may not use every step.
Class: Metabolism > Metabolism of cofactors and vitamins

Ubiquinone (UQ), also called coenzyme Q, and plastoquinone (PQ) are electron carriers in oxidative phosphorylation and photosynthesis, respectively. The quinoid nucleus of ubiquinone is derived from the shikimate pathway; 4-hydroxybenzoate is directly formed from chorismate in bacteria, while it can be formed from either chorismate or tyrosine in yeast. The following biosynthesis of terpenoid moiety involves reactions of prenylation, decarboxylation, and three hydroxylations alternating with three methylations. The order of these reactions are somewhat different between bacteria and yeast. Phylloquinone (vitamin K1), menaquinone (vitamin K2), and tocopherol (vitamin E) are fat-soluble vitamins. Phylloquinone is a compound present in all photosynthetic plants serving as a cofactor for photosystem I-mediated electron transport. Menaquinone is an obligatory component of the electron-transfer pathway in bacteria.

[Menaquinone biosynthesis, chorismate (+ polyprenyl-PP) => menaquinol (module M00116, partly present)]
Step 1: Chorismate <=> Isochorismate (R01717, EC 5.4.4.2). Catalysed by menaquinone-specific isochorismate synthase: ADCFC_23030.
Step 2: Isochorismate => 2-Succinyl-5-enolpyruvyl-6-hydroxy-3-cyclohexene-1-carboxylate. Isochorismate + 2-Oxoglutarate <=> 2-Succinyl-5-enolpyruvyl-6-hydroxy-3-cyclohexene-1-carboxylate + CO2 (R08165, EC 2.2.1.9). Catalysed by 2-succinyl-5-enolpyruvyl-6-hydroxy-3-cyclohexene-1-carboxylate synthase: ADCFC_23020.
Step 3: 2-Succinyl-5-enolpyruvyl-6-hydroxy-3-cyclohexene-1-carboxylate => (1R,6R)-6-Hydroxy-2-succinylcyclohexa-2,4-diene-1-carboxylate. 2-Succinyl-5-enolpyruvyl-6-hydroxy-3-cyclohexene-1-carboxylate <=> (1R,6R)-6-Hydroxy-2-succinylcyclohexa-2,4-diene-1-carboxylate + Pyruvate (R08166, EC 4.2.99.20). Catalysed by 2-succinyl-6-hydroxy-2,4-cyclohexadiene-1-carboxylate synthase: ADCFC_23010.
Step 4: (1R,6R)-6-Hydroxy-2-succinylcyclohexa-2,4-diene-1-carboxylate => 2-Succinylbenzoate. Reaction R04031. No gene is listed for this step.
Step 5: 2-Succinylbenzoate => 2-Succinylbenzoyl-CoA. ATP + 2-Succinylbenzoate + CoA <=> AMP + Diphosphate + 2-Succinylbenzoyl-CoA (R04030, EC 6.2.1.26). Catalysed by o-succinylbenzoate---CoA ligase: ADCFC_24440.
Step 6: 2-Succinylbenzoyl-CoA <=> 1,4-Dihydroxy-2-naphthoyl-CoA. 2-Succinylbenzoyl-CoA <=> 1,4-Dihydroxy-2-naphthoyl-CoA + H2O (R07263, EC 4.1.3.36). Catalysed by naphthoate synthase: menB (ADCFC_24450).
Step 7: 1,4-Dihydroxy-2-naphthoyl-CoA => 1,4-Dihydroxy-2-naphthoate. 1,4-Dihydroxy-2-naphthoyl-CoA + H2O <=> 1,4-Dihydroxy-2-naphthoate + CoA (R07262, EC 3.1.2.28). Catalysed by 1,4-dihydroxy-2-naphthoyl-CoA hydrolase: ADCFC_04340.
Step 8: 1,4-Dihydroxy-2-naphthoate + all-trans-Polyprenyl diphosphate => Demethylmenaquinol. all-trans-Polyprenyl diphosphate + 1,4-Dihydroxy-2-naphthoate <=> Demethylmenaquinol + Diphosphate + CO2 (R10757, EC 2.5.1.74). Catalysed by 1,4-dihydroxy-2-naphthoate polyprenyltransferase: trmFO (ADCFC_13070).
Step 9: Demethylmenaquinol => Menaquinol. Demethylmenaquinol + S-Adenosyl-L-methionine <=> Menaquinol + S-Adenosyl-L-homocysteine (R09736, EC 2.1.1.163). Catalysed by demethylmenaquinone methyltransferase / 2-methoxy-6-polyprenyl-1,4-benzoquinol methylase: ubiE (ADCFC_07550).

[Further reactions]
  2-Methoxy-6-all-trans-polyprenyl-1,4-benzoquinol => 5-Methoxy-2-methyl-3-(all-trans-polyprenyl)benzene-1,4-diol. S-Adenosyl-L-methionine + 2-Methoxy-6-all-trans-polyprenyl-1,4-benzoquinol <=> S-Adenosyl-L-homocysteine + 5-Methoxy-2-methyl-3-(all-trans-polyprenyl)benzene-1,4-diol (R09737, EC 2.1.1.201). Catalysed by demethylmenaquinone methyltransferase / 2-methoxy-6-polyprenyl-1,4-benzoquinol methylase: ubiE.
  2-Polyprenyl-6-methoxy-1,4-benzoquinone + S-Adenosyl-L-methionine <=> 2-Polyprenyl-3-methyl-6-methoxy-1,4-benzoquinone + S-Adenosyl-L-homocysteine (R08774). Catalysed by demethylmenaquinone methyltransferase / 2-methoxy-6-polyprenyl-1,4-benzoquinol methylase: ubiE.

[Compounds on the reference map, across all species]
L-Tyrosine; 4-Hydroxybenzoate; p-Coumaroyl-CoA; Chorismate; Geranyl diphosphate; Geranylgeranyl diphosphate; Ubiquinol; Ubiquinone; trans-Cinnamate; Homogentisate; 4-Coumarate; Menaquinone; Isochorismate; 3-(4-Hydroxyphenyl)pyruvate; Phylloquinone; alpha-Tocopherol; gamma-Tocopherol; 2-Succinylbenzoate; 4-Hydroxybenzoyl-CoA; 2-Succinylbenzoyl-CoA; Phylloquinol; 1,4-Dihydroxy-2-naphthoate; (R)-3-(4-Hydroxyphenyl)lactate; 4-(beta-D-Glucosyloxy)benzoate; all-trans-Nonaprenyl diphosphate; Phytyl diphosphate; 2-Polyprenylphenol; (1R,6R)-6-Hydroxy-2-succinylcyclohexa-2,4-diene-1-carboxylate; Menaquinol; all-trans-Polyprenyl diphosphate; 4-Hydroxy-3-polyprenylbenzoate; Vitamin K1 epoxide; Spirodilactone; Geranylhydroquinone; 2-Phytyl-1,4-naphthoquinone; delta-Tocopherol; beta-Tocopherol; alpha-Tocotrienol; beta-Tocotrienol; gamma-Tocotrienol; delta-Tocotrienol; 1,4-Dihydroxy-2-naphthoyl-CoA; 2-Methyl-6-phytylquinol; 2,3-Dimethyl-5-phytylquinol; 2-Succinyl-5-enolpyruvyl-6-hydroxy-3-cyclohexene-1-carboxylate; Plastoquinol-9; Futalosine; Dehypoxanthine futalosine; Cyclic dehypoxanthine futalosine; 1,4-Dihydroxy-6-naphthoate; Shikonin; 2-Polyprenyl-6-hydroxyphenol; 2-Polyprenyl-6-methoxyphenol; 3,4-Dihydroxy-5-polyprenylbenzoate; 3-Methoxy-4-hydroxy-5-polyprenylbenzoate; 2-Polyprenyl-3-methyl-6-methoxy-1,4-benzoquinone; 2-Polyprenyl-3-methyl-5-hydroxy-6-methoxy-1,4-benzoquinone; 2-Methyl-6-solanyl-1,4-benzoquinol; Geranyl-hydroxybenzoate; 3''-Hydroxy-geranylhydroquinone; Deoxyshikonin; Dihydroechinofuran; Dihydroshikonofuran; Demethylmenaquinol; 2-Methoxy-6-all-trans-polyprenyl-1,4-benzoquinol; 5-Methoxy-2-methyl-3-(all-trans-polyprenyl)benzene-1,4-diol; 2,3-Epoxymenaquinone; 6-Geranylgeranyl-2-methylbenzene-1,4-diol; 6-Geranylgeranyl-2,3-dimethylbenzene-1,4-diol; 3-[(1-Carboxyvinyl)oxy]benzoate; 6-Amino-6-deoxyfutalosine; Demethylphylloquinol; 3-Demethylubiquinol; 2-Carboxy-1,4-naphthoquinone

[Related pathways]
  Oxidative phosphorylation; Phenylalanine, tyrosine and tryptophan biosynthesis; Terpenoid backbone biosynthesis
